One subsystem of Path2Models BMID000000140701, a genome-scale metabolic model of Drosophila yakuba: 4 reactions and 7 genes.
The model assigns no subsystems; reactions are grouped by the KEGG pathway of their KEGG reaction, so a group may be only a fragment of its pathway. Arrows are two-way because the pipeline did not curate directions.

- H2O + N-acetyl-alpha-D-galactosaminyl-(1->3)-N-acetyl-beta-D-galactosaminyl-(1->3)-alpha-D-galactosyl-(1->4)-beta-D-galactosyl-(1->4)-beta-D-glucosyl-(1<->1)-ceramide <-> N-acetyl-D-galactosamine + N-acetyl-beta-D-galactosaminyl-(1->3)-alpha-D-galactosyl-(1->4)-beta-D-galactosyl-(1->4)-beta-D-glucosyl-(1<->1)-ceramide in the intracellular. alpha-N-Acetyl-D-galactosaminide N-acetylgalactosaminohydrolase (EC 3.2.1.49), encoded by LOC6527975 [Dyak_GE26351].
- H2O + N-acetyl-beta-D-galactosaminyl-(1->3)-alpha-D-galactosyl-(1->4)-beta-D-galactosyl-(1->4)-beta-D-glucosyl-(1<->1)-ceramide <-> N-acetyl-D-galactosamine + alpha-D-galactosyl-(1->4)-beta-D-galactosyl-(1->4)-D-glucosyl-(1<->1)-ceramide in the intracellular. Trihexosylceramide N-acetylhexosaminohydrolase (EC 3.2.1.52), encoded by LOC6530094 [Dyak_GE13443] or Hexo2 [Dyak_GE15800] or Hexo1 [Dyak_GE21437].
- lactosyl-N-acylsphingosine + UDP-alpha-D-galactose <-> H(+) + UDP + alpha-D-galactosyl-(1->4)-beta-D-galactosyl-(1->4)-D-glucosyl-(1<->1)-ceramide in the intracellular. UDP-galactose:lactosylceramide 4II-alpha-D-galactosyltransferase (EC 2.4.1.228), encoded by LOC6526661 [Dyak_GE14957] or LOC6538460 [Dyak_GE23622].
- lactosyl-N-acylsphingosine + D-galactopyranose <-> H2O + alpha-D-galactosyl-(1->4)-beta-D-galactosyl-(1->4)-D-glucosyl-(1<->1)-ceramide in the intracellular. Trihexosylceramide galactohydrolase (EC 3.2.1.22, 3.2.1.47), encoded by LOC6531417 [Dyak_GE14068].

Genes: LOC6527975, LOC6526661, LOC6538460, LOC6530094, Hexo2, Hexo1, LOC6531417

Subsystem: Glycosphingolipid biosynthesis - globo series